Menaquinone biosynthesis in Notiomystis cincta

Class: Quinol/quinone metabolism. Proteins placed by automatic annotation (unreviewed entries).

Member: 4-hydroxybenzoate polyprenyltransferase (EC 2.5.1.39). Genes: Ubiad1 (NOTCIN_R01052, A0A7K6V6P3)
  menadiol + (2E,6E,10E)-geranylgeranyl diphosphate = menaquinol-4 + diphosphate [RHEA:74083]
  all-trans-decaprenyl diphosphate + 4-hydroxybenzoate = 4-hydroxy-3-(all-trans-decaprenyl)benzoate + diphosphate [RHEA:44564]
